One subsystem of EMBL GEMs Aureimonas jatrophae L7 484 KACC 16230 DSM 25025, a genome-scale metabolic model of Aureimonas jatrophae L7 484 KACC 16230 DSM 25025: 3 reactions and 5 genes.
The model file names no subsystems; reactions are grouped by the subsystem or pathway that their identifiers have in BiGG, VMH, KEGG or MetaCyc, so a group may be only a fragment of its pathway.

1. Glycolate oxidase, EC 1.1.3.15
   Glycolate + O2 => Glyoxylate + Hydrogen peroxide  (cytosol)
   Genes: WP_090669166.1 and WP_090669168.1 and WP_090669171.1

2. Glyoxylate oxidase
   Glyoxylate + H2O + NAD+ => 2 H+ + NADH + Oxalate  (cytosol)
   Genes: WP_090667534.1

3. Glyoxylate dehydrogenase, EC 1.2.3.5
   Glyoxylate + H2O + O2 => H+ + Hydrogen peroxide + Oxalate  (cytosol)
   Genes: WP_090669320.1

Genes: WP_090667534.1, WP_090669320.1, WP_090669166.1, WP_090669168.1, WP_090669171.1

Subsystem: Glyoxylate and dicarboxylate metabolism